Organism: Thauera terpenica 58Eu. Proteins placed by automatic annotation (unreviewed entries).

Sub-pathway: adenosylcobalamin from cob(II)yrinate a,c-diamide
Step 2 of 7: corrinoid adenosyltransferase (EC 2.5.1.17). Genes: M622_05655 (S9ZLT1)
  2 cob(II)yrinate a,c diamide + reduced [electron-transfer flavoprotein] + 2 ATP = 2 adenosylcob(III)yrinate a,c-diamide + 2 triphosphate + oxidized [electron-transfer flavoprotein] + 3 H(+) [RHEA:11528]
  2 cob(II)alamin + reduced [electron-transfer flavoprotein] + 2 ATP = 2 adenosylcob(III)alamin + 2 triphosphate + oxidized [electron-transfer flavoprotein] + 3 H(+) [RHEA:28671]
Step 5 of 7: adenosylcobinamide-phosphate guanylyltransferase (EC 2.7.7.62); adenosylcobinamide kinase (EC 2.7.1.156). Genes: M622_11505 (S9ZH94)
  adenosylcob(III)inamide phosphate + GTP + H(+) = adenosylcob(III)inamide-GDP + diphosphate [RHEA:22712]
  adenosylcob(III)inamide + ATP = adenosylcob(III)inamide phosphate + ADP + H(+) [RHEA:15769]
  adenosylcob(III)inamide + GTP = adenosylcob(III)inamide phosphate + GDP + H(+) [RHEA:15765]
Step 7 of 7: adenosylcobinamide-GDP ribazoletransferase (EC 2.7.8.26). Genes: cobS (M622_11515, S9ZT68)
  alpha-ribazole + adenosylcob(III)inamide-GDP = adenosylcob(III)alamin + GMP + H(+) [RHEA:16049]
  alpha-ribazole 5'-phosphate + adenosylcob(III)inamide-GDP = adenosylcob(III)alamin 5'-phosphate + GMP + H(+) [RHEA:23560]

Not placed at a step:
Member: threonine-phosphate decarboxylase (EC 4.1.1.81). Genes: M622_11435 (S9ZQ18)
  O-phospho-L-threonine + H(+) = (R)-1-aminopropan-2-yl phosphate + CO2 [RHEA:11492]
Other members. Genes: cobD (M622_11430, S9ZH84), cobQ (M622_11425, T0AV15), cobD (M622_14400, T0AYX3)

Pathway: adenosylcobalamin biosynthesis (cofactor biosynthesis) in Thauera terpenica 58Eu.
